Organism: Zoysia pacifica
Source: PlantRegMap (part 1 of 15)

Genes with the motif in their promoter (12480):
Zpz_sc00001.1.g00070.1.sm.mk, Zpz_sc00001.1.g00080.1.am.mk, Zpz_sc00001.1.g00170.1.am.mkhc, Zpz_sc00001.1.g00190.1.am.mkhc, Zpz_sc00001.1.g00200.1.am.mk, Zpz_sc00001.1.g00210.1.sm.mkhc, Zpz_sc00001.1.g00250.1.am.mkhc, Zpz_sc00001.1.g00410.1.am.mkhc, Zpz_sc00001.1.g00490.1.sm.mkhc, Zpz_sc00001.1.g00510.1.sm.mkhc, Zpz_sc00001.1.g00520.1.sm.mk, Zpz_sc00001.1.g00540.1.sm.mk, Zpz_sc00001.1.g00580.1.sm.mk, Zpz_sc00001.1.g00590.1.sm.mk, Zpz_sc00001.1.g00630.1.am.mk, Zpz_sc00001.1.g00650.1.sm.mkhc, Zpz_sc00001.1.g00670.1.sm.mkhc, Zpz_sc00001.1.g00680.1.sm.mkhc, Zpz_sc00001.1.g00760.1.sm.mkhc, Zpz_sc00001.1.g00820.1.sm.mk, Zpz_sc00001.1.g00840.1.am.mk, Zpz_sc00001.1.g00870.1.sm.mkhc, Zpz_sc00001.1.g00980.1.sm.mk, Zpz_sc00001.1.g00990.1.sm.mkhc, Zpz_sc00001.1.g01010.1.am.mk,
Zpz_sc00001.1.g01020.1.sm.mkhc, Zpz_sc00001.1.g01060.1.sm.mkhc, Zpz_sc00001.1.g01130.1.sm.mk, Zpz_sc00001.1.g01160.1.sm.mkhc, Zpz_sc00001.1.g01180.1.am.mk, Zpz_sc00001.1.g01200.1.am.mk, Zpz_sc00001.1.g01230.1.sm.mkhc, Zpz_sc00001.1.g01400.1.am.mk, Zpz_sc00001.1.g01410.1.am.mkhc, Zpz_sc00001.1.g01520.1.am.mk, Zpz_sc00001.1.g01550.1.am.mk, Zpz_sc00001.1.g01630.1.sm.mk, Zpz_sc00001.1.g01780.1.sm.mkhc, Zpz_sc00001.1.g01800.1.am.mk, Zpz_sc00001.1.g01810.1.sm.mk, Zpz_sc00001.1.g01830.1.sm.mkhc, Zpz_sc00001.1.g01970.1.am.mk, Zpz_sc00001.1.g01980.1.am.mk, Zpz_sc00001.1.g02000.1.am.mk, Zpz_sc00001.1.g02010.1.sm.mkhc, Zpz_sc00001.1.g02060.1.am.mk, Zpz_sc00001.1.g02160.1.sm.mkhc, Zpz_sc00001.1.g02250.1.sm.mk, Zpz_sc00001.1.g02300.1.am.mk, Zpz_sc00001.1.g02310.1.am.mk,
Zpz_sc00001.1.g02330.1.sm.mk, Zpz_sc00001.1.g02480.1.am.mk, Zpz_sc00001.1.g02490.1.sm.mk, Zpz_sc00001.1.g02560.1.am.mkhc, Zpz_sc00001.1.g02590.1.sm.mkhc, Zpz_sc00001.1.g02600.1.sm.mk, Zpz_sc00001.1.g02620.1.am.mk, Zpz_sc00001.1.g02630.1.sm.mk, Zpz_sc00001.1.g02670.1.am.mk, Zpz_sc00001.1.g02690.1.sm.mk, Zpz_sc00001.1.g02770.1.am.mk, Zpz_sc00001.1.g02810.1.sm.mk, Zpz_sc00001.1.g02970.1.sm.mkhc, Zpz_sc00001.1.g02990.1.sm.mkhc, Zpz_sc00001.1.g03000.1.sm.mk, Zpz_sc00001.1.g03050.1.am.mk, Zpz_sc00001.1.g03060.1.am.mk, Zpz_sc00001.1.g03160.1.am.mk, Zpz_sc00001.1.g03200.1.sm.mk, Zpz_sc00001.1.g03210.1.sm.mkhc, Zpz_sc00001.1.g03260.1.am.mk, Zpz_sc00001.1.g03270.1.sm.mkhc, Zpz_sc00002.1.g00090.1.sm.mk, Zpz_sc00002.1.g00150.1.am.mk, Zpz_sc00002.1.g00170.1.sm.mkhc,
Zpz_sc00002.1.g00210.1.sm.mk, Zpz_sc00002.1.g00220.1.sm.mk, Zpz_sc00002.1.g00230.1.sm.mkhc, Zpz_sc00002.1.g00250.1.sm.mk, Zpz_sc00002.1.g00330.1.sm.mk, Zpz_sc00002.1.g00420.1.am.mk, Zpz_sc00002.1.g00490.1.am.mk, Zpz_sc00002.1.g00560.1.am.mkhc, Zpz_sc00002.1.g00580.1.sm.mkhc, Zpz_sc00002.1.g00600.1.sm.mk, Zpz_sc00002.1.g00640.1.am.mk, Zpz_sc00002.1.g00670.1.sm.mk, Zpz_sc00002.1.g00690.1.sm.mkhc, Zpz_sc00002.1.g00720.1.am.mkhc, Zpz_sc00002.1.g00730.1.am.mk, Zpz_sc00002.1.g00740.1.am.mk, Zpz_sc00002.1.g00760.1.am.mk, Zpz_sc00002.1.g00770.1.am.mk, Zpz_sc00002.1.g00780.1.sm.mkhc, Zpz_sc00002.1.g00830.1.sm.mkhc, Zpz_sc00002.1.g00840.1.sm.mkhc, Zpz_sc00002.1.g00980.1.sm.mk, Zpz_sc00002.1.g01040.1.sm.mk, Zpz_sc00002.1.g01080.1.sm.mkhc, Zpz_sc00002.1.g01120.1.sm.mkhc,
Zpz_sc00002.1.g01160.1.sm.mk, Zpz_sc00002.1.g01170.1.am.mk, Zpz_sc00002.1.g01220.1.sm.mk, Zpz_sc00002.1.g01350.1.am.mk, Zpz_sc00002.1.g01380.1.am.mk, Zpz_sc00002.1.g01390.1.am.mk, Zpz_sc00002.1.g01540.1.am.mk, Zpz_sc00002.1.g01590.1.sm.mkhc, Zpz_sc00002.1.g01670.1.sm.mkhc, Zpz_sc00002.1.g01700.1.am.mkhc, Zpz_sc00002.1.g01780.1.sm.mk, Zpz_sc00003.1.g00070.1.am.mk, Zpz_sc00003.1.g00090.1.am.mk, Zpz_sc00003.1.g00100.1.sm.mkhc, Zpz_sc00003.1.g00130.1.sm.mk, Zpz_sc00003.1.g00250.1.sm.mk, Zpz_sc00003.1.g00320.1.sm.mkhc, Zpz_sc00003.1.g00340.1.sm.mkhc, Zpz_sc00003.1.g00350.1.sm.mk, Zpz_sc00003.1.g00410.1.am.mk, Zpz_sc00003.1.g00470.1.sm.mkhc, Zpz_sc00003.1.g00500.1.sm.mkhc, Zpz_sc00003.1.g00510.1.sm.mkhc, Zpz_sc00003.1.g00590.1.sm.mk, Zpz_sc00003.1.g00710.1.sm.mk,
Zpz_sc00003.1.g00770.1.am.mk, Zpz_sc00003.1.g00830.1.sm.mk, Zpz_sc00003.1.g00850.1.am.mk, Zpz_sc00003.1.g00960.1.sm.mkhc, Zpz_sc00003.1.g01070.1.sm.mk, Zpz_sc00003.1.g01080.1.sm.mkhc, Zpz_sc00003.1.g01100.1.am.mkhc, Zpz_sc00003.1.g01120.1.sm.mkhc, Zpz_sc00003.1.g01190.1.am.mk, Zpz_sc00003.1.g01200.1.sm.mkhc, Zpz_sc00003.1.g01230.1.am.mkhc, Zpz_sc00003.1.g01300.1.sm.mkhc, Zpz_sc00003.1.g01470.1.am.mk, Zpz_sc00003.1.g01480.1.sm.mkhc, Zpz_sc00003.1.g01490.1.sm.mk, Zpz_sc00003.1.g01570.1.sm.mk, Zpz_sc00003.1.g01610.1.sm.mk, Zpz_sc00003.1.g01620.1.sm.mkhc, Zpz_sc00003.1.g01690.1.sm.mk, Zpz_sc00003.1.g01770.1.am.mk, Zpz_sc00003.1.g01840.1.sm.mkhc, Zpz_sc00003.1.g01870.1.am.mk, Zpz_sc00003.1.g01880.1.am.mk, Zpz_sc00003.1.g01890.1.sm.mk, Zpz_sc00003.1.g01900.1.am.mk,
Zpz_sc00003.1.g02020.1.sm.mk, Zpz_sc00003.1.g02030.1.sm.mkhc, Zpz_sc00003.1.g02120.1.am.mk, Zpz_sc00003.1.g02170.1.am.mk, Zpz_sc00003.1.g02180.1.am.mk, Zpz_sc00004.1.g00220.1.sm.mkhc, Zpz_sc00004.1.g00330.1.sm.mkhc, Zpz_sc00004.1.g00400.1.sm.mkhc, Zpz_sc00004.1.g00540.1.am.mk, Zpz_sc00004.1.g00590.1.am.mk, Zpz_sc00004.1.g00660.1.sm.mk, Zpz_sc00004.1.g00700.1.sm.mkhc, Zpz_sc00004.1.g00710.1.am.mk, Zpz_sc00004.1.g00810.1.sm.mk, Zpz_sc00004.1.g00900.1.sm.mk, Zpz_sc00004.1.g00910.1.sm.mk, Zpz_sc00004.1.g00930.1.sm.mk, Zpz_sc00004.1.g00950.1.sm.mkhc, Zpz_sc00004.1.g00970.1.sm.mk, Zpz_sc00004.1.g01100.1.sm.mkhc, Zpz_sc00004.1.g01130.1.sm.mkhc, Zpz_sc00004.1.g01350.1.am.mk, Zpz_sc00004.1.g01410.1.sm.mkhc, Zpz_sc00004.1.g01550.1.am.mk, Zpz_sc00004.1.g01570.1.sm.mkhc,
Zpz_sc00004.1.g01590.1.am.mk, Zpz_sc00004.1.g01790.1.sm.mkhc, Zpz_sc00005.1.g00030.1.sm.mkhc, Zpz_sc00005.1.g00070.1.am.mk, Zpz_sc00005.1.g00080.1.sm.mk, Zpz_sc00005.1.g00160.1.sm.mkhc, Zpz_sc00005.1.g00250.1.am.mkhc, Zpz_sc00005.1.g00270.1.sm.mk, Zpz_sc00005.1.g00400.1.sm.mkhc, Zpz_sc00005.1.g00430.1.sm.mk, Zpz_sc00005.1.g00460.1.am.mk, Zpz_sc00005.1.g00600.1.am.mk, Zpz_sc00006.1.g00080.1.sm.mkhc, Zpz_sc00006.1.g00090.1.sm.mk, Zpz_sc00006.1.g00300.1.am.mkhc, Zpz_sc00006.1.g00430.1.am.mk, Zpz_sc00006.1.g00440.1.am.mk, Zpz_sc00006.1.g00470.1.am.mkhc, Zpz_sc00006.1.g00490.1.am.mk, Zpz_sc00006.1.g00600.1.am.mk, Zpz_sc00006.1.g00630.1.sm.mk, Zpz_sc00007.1.g00020.1.am.mk, Zpz_sc00007.1.g00040.1.am.mkhc, Zpz_sc00007.1.g00050.1.sm.mk, Zpz_sc00007.1.g00120.1.am.mk,
Zpz_sc00007.1.g00130.1.am.mk, Zpz_sc00007.1.g00170.1.sm.mkhc, Zpz_sc00007.1.g00210.1.sm.mkhc, Zpz_sc00007.1.g00240.1.sm.mkhc, Zpz_sc00007.1.g00330.1.sm.mk, Zpz_sc00007.1.g00360.1.am.mk, Zpz_sc00007.1.g00370.1.am.mk, Zpz_sc00007.1.g00380.1.am.mk, Zpz_sc00007.1.g00390.1.am.mk, Zpz_sc00007.1.g00440.1.am.mk, Zpz_sc00007.1.g00460.1.sm.mk, Zpz_sc00007.1.g00470.1.sm.mk, Zpz_sc00007.1.g00480.1.sm.mkhc, Zpz_sc00007.1.g00500.1.am.mk, Zpz_sc00007.1.g00600.1.sm.mk, Zpz_sc00007.1.g00630.1.sm.mkhc, Zpz_sc00007.1.g00720.1.am.mk, Zpz_sc00007.1.g00760.1.sm.mkhc, Zpz_sc00007.1.g00810.1.sm.mk, Zpz_sc00007.1.g00840.1.sm.mk, Zpz_sc00007.1.g00930.1.sm.mk, Zpz_sc00007.1.g00970.1.sm.mk, Zpz_sc00007.1.g01050.1.am.mk, Zpz_sc00007.1.g01110.1.am.mk, Zpz_sc00007.1.g01120.1.am.mk,
Zpz_sc00007.1.g01170.1.sm.mk, Zpz_sc00007.1.g01180.1.am.mk, Zpz_sc00007.1.g01340.1.am.mk, Zpz_sc00007.1.g01410.1.sm.mk, Zpz_sc00007.1.g01420.1.sm.mkhc, Zpz_sc00007.1.g01450.1.sm.mkhc, Zpz_sc00007.1.g01490.1.sm.mkhc, Zpz_sc00007.1.g01640.1.sm.mkhc, Zpz_sc00007.1.g01680.1.sm.mkhc, Zpz_sc00007.1.g01730.1.sm.mkhc, Zpz_sc00007.1.g01740.1.am.mk, Zpz_sc00007.1.g01800.1.sm.mkhc, Zpz_sc00007.1.g01830.1.am.mk, Zpz_sc00008.1.g00050.1.sm.mk, Zpz_sc00008.1.g00070.1.am.mk, Zpz_sc00008.1.g00150.1.sm.mk, Zpz_sc00008.1.g00220.1.am.mk, Zpz_sc00008.1.g00230.1.am.mk, Zpz_sc00008.1.g00360.1.am.mk, Zpz_sc00008.1.g00370.1.am.mk, Zpz_sc00008.1.g00500.1.am.mk, Zpz_sc00008.1.g00540.1.sm.mkhc, Zpz_sc00008.1.g00770.1.sm.mkhc, Zpz_sc00008.1.g00800.1.sm.mkhc, Zpz_sc00008.1.g00810.1.am.mkhc,
Zpz_sc00008.1.g00860.1.sm.mk, Zpz_sc00008.1.g00910.1.am.mk, Zpz_sc00008.1.g01030.1.sm.mkhc, Zpz_sc00008.1.g01090.1.sm.mk, Zpz_sc00008.1.g01110.1.am.mkhc, Zpz_sc00008.1.g01180.1.sm.mkhc, Zpz_sc00008.1.g01190.1.am.mk, Zpz_sc00008.1.g01260.1.am.mk, Zpz_sc00008.1.g01390.1.am.mk, Zpz_sc00009.1.g00070.1.am.mk, Zpz_sc00009.1.g00130.1.sm.mk, Zpz_sc00009.1.g00190.1.am.mk, Zpz_sc00010.1.g00020.1.am.mkhc, Zpz_sc00010.1.g00060.1.am.mk, Zpz_sc00010.1.g00190.1.am.mk, Zpz_sc00010.1.g00200.1.am.mk, Zpz_sc00010.1.g00330.1.am.mk, Zpz_sc00010.1.g00390.1.am.mk, Zpz_sc00010.1.g00460.1.sm.mkhc, Zpz_sc00011.1.g00030.1.am.mk, Zpz_sc00011.1.g00110.1.am.mkhc, Zpz_sc00011.1.g00130.1.am.mk, Zpz_sc00011.1.g00190.1.sm.mk, Zpz_sc00011.1.g00270.1.am.mkhc, Zpz_sc00011.1.g00280.1.am.mk,
Zpz_sc00011.1.g00450.1.sm.mk, Zpz_sc00011.1.g00540.1.am.mk, Zpz_sc00011.1.g00580.1.sm.mk, Zpz_sc00011.1.g00600.1.am.mk, Zpz_sc00011.1.g00660.1.sm.mk, Zpz_sc00011.1.g00690.1.sm.mkhc, Zpz_sc00011.1.g00710.1.am.mk, Zpz_sc00011.1.g00760.1.sm.mk, Zpz_sc00011.1.g00770.1.sm.mkhc, Zpz_sc00011.1.g00810.1.es.mkhc, Zpz_sc00011.1.g00830.1.am.mkhc, Zpz_sc00012.1.g00180.1.sm.mkhc, Zpz_sc00012.1.g00310.1.sm.mk, Zpz_sc00012.1.g00330.1.am.mk, Zpz_sc00012.1.g00510.1.sm.mk, Zpz_sc00012.1.g00610.1.sm.mkhc, Zpz_sc00012.1.g00620.1.am.mk, Zpz_sc00012.1.g00740.1.am.mk, Zpz_sc00012.1.g00750.1.am.mk, Zpz_sc00012.1.g00760.1.am.mk, Zpz_sc00012.1.g00770.1.sm.mkhc, Zpz_sc00012.1.g00840.1.sm.mkhc, Zpz_sc00013.1.g00050.1.sm.mkhc, Zpz_sc00013.1.g00090.1.am.mkhc, Zpz_sc00013.1.g00100.1.sm.mkhc,
Zpz_sc00013.1.g00130.1.am.mk, Zpz_sc00013.1.g00140.1.sm.mk, Zpz_sc00013.1.g00160.1.am.mk, Zpz_sc00013.1.g00180.1.sm.mk, Zpz_sc00013.1.g00280.1.sm.mkhc, Zpz_sc00013.1.g00380.1.sm.mkhc, Zpz_sc00013.1.g00390.1.sm.mkhc, Zpz_sc00013.1.g00510.1.sm.mk, Zpz_sc00013.1.g00570.1.am.mk, Zpz_sc00013.1.g00590.1.sm.mkhc, Zpz_sc00013.1.g00630.1.am.mk, Zpz_sc00013.1.g00710.1.sm.mkhc, Zpz_sc00013.1.g00790.1.sm.mkhc, Zpz_sc00013.1.g00970.1.am.mk, Zpz_sc00013.1.g00980.1.am.mk, Zpz_sc00013.1.g00990.1.sm.mk, Zpz_sc00013.1.g01000.1.am.mk, Zpz_sc00013.1.g01010.1.sm.mk, Zpz_sc00013.1.g01020.1.sm.mk, Zpz_sc00013.1.g01030.1.sm.mk, Zpz_sc00013.1.g01090.1.sm.mk, Zpz_sc00013.1.g01150.1.am.mk, Zpz_sc00013.1.g01170.1.am.mk, Zpz_sc00013.1.g01190.1.am.mk, Zpz_sc00013.1.g01220.1.sm.mk,
Zpz_sc00013.1.g01230.1.sm.mk, Zpz_sc00013.1.g01280.1.sm.mk, Zpz_sc00013.1.g01340.1.am.mk, Zpz_sc00013.1.g01420.1.sm.mk, Zpz_sc00014.1.g00030.1.sm.mk, Zpz_sc00014.1.g00040.1.es.mkhc, Zpz_sc00014.1.g00090.1.am.mk, Zpz_sc00014.1.g00330.1.sm.mkhc, Zpz_sc00014.1.g00340.1.sm.mk, Zpz_sc00014.1.g00450.1.am.mk, Zpz_sc00014.1.g00460.1.am.mkhc, Zpz_sc00014.1.g00520.1.am.mk, Zpz_sc00014.1.g00550.1.am.mk, Zpz_sc00014.1.g00660.1.am.mk, Zpz_sc00014.1.g00700.1.sm.mkhc, Zpz_sc00015.1.g00030.1.sm.mkhc, Zpz_sc00015.1.g00100.1.am.mkhc, Zpz_sc00015.1.g00110.1.sm.mkhc, Zpz_sc00015.1.g00210.1.sm.mkhc, Zpz_sc00015.1.g00280.1.am.mkhc, Zpz_sc00015.1.g00300.1.sm.mkhc, Zpz_sc00015.1.g00320.1.am.mk, Zpz_sc00015.1.g00340.1.sm.mkhc, Zpz_sc00015.1.g00390.1.sm.mk, Zpz_sc00015.1.g00400.1.am.mk,
Zpz_sc00015.1.g00460.1.am.mk, Zpz_sc00015.1.g00490.1.sm.mkhc, Zpz_sc00015.1.g00510.1.sm.mk, Zpz_sc00015.1.g00540.1.sm.mk, Zpz_sc00015.1.g00560.1.sm.mk, Zpz_sc00015.1.g00600.1.sm.mk, Zpz_sc00015.1.g00680.1.am.mkhc, Zpz_sc00015.1.g00700.1.am.mk, Zpz_sc00015.1.g00710.1.am.mkhc, Zpz_sc00015.1.g00720.1.sm.mkhc, Zpz_sc00015.1.g00770.1.am.mk, Zpz_sc00015.1.g00840.1.sm.mk, Zpz_sc00015.1.g00990.1.sm.mk, Zpz_sc00015.1.g01000.1.am.mk, Zpz_sc00015.1.g01020.1.sm.mkhc, Zpz_sc00015.1.g01080.1.am.mk, Zpz_sc00016.1.g00020.1.sm.mk, Zpz_sc00016.1.g00030.1.sm.mkhc, Zpz_sc00016.1.g00040.1.am.mk, Zpz_sc00016.1.g00050.1.am.mk, Zpz_sc00016.1.g00080.1.sm.mk, Zpz_sc00016.1.g00090.1.sm.mkhc, Zpz_sc00016.1.g00150.1.sm.mk, Zpz_sc00016.1.g00180.1.am.mkhc, Zpz_sc00016.1.g00190.1.sm.mk,
Zpz_sc00016.1.g00310.1.am.mkhc, Zpz_sc00016.1.g00350.1.sm.mk, Zpz_sc00016.1.g00390.1.sm.mk, Zpz_sc00016.1.g00440.1.sm.mkhc, Zpz_sc00016.1.g00470.1.am.mk, Zpz_sc00016.1.g00480.1.am.mk, Zpz_sc00016.1.g00500.1.sm.mk, Zpz_sc00016.1.g00770.1.am.mk, Zpz_sc00016.1.g00780.1.am.mk, Zpz_sc00016.1.g00860.1.am.mk, Zpz_sc00016.1.g00930.1.am.mk, Zpz_sc00016.1.g00980.1.am.mkhc, Zpz_sc00016.1.g01030.1.am.mkhc, Zpz_sc00016.1.g01040.1.am.mk, Zpz_sc00016.1.g01100.1.sm.mk, Zpz_sc00016.1.g01130.1.sm.mk, Zpz_sc00016.1.g01140.1.sm.mk, Zpz_sc00016.1.g01220.1.am.mk, Zpz_sc00016.1.g01240.1.am.mk, Zpz_sc00016.1.g01260.1.sm.mkhc, Zpz_sc00016.1.g01280.1.am.mkhc, Zpz_sc00016.1.g01320.1.sm.mk, Zpz_sc00016.1.g01330.1.am.mk, Zpz_sc00016.1.g01360.1.am.mk, Zpz_sc00016.1.g01410.1.sm.mk,
Zpz_sc00016.1.g01420.1.am.mk, Zpz_sc00016.1.g01480.1.sm.mk, Zpz_sc00016.1.g01490.1.sm.mkhc, Zpz_sc00016.1.g01510.1.sm.mk, Zpz_sc00017.1.g00080.1.am.mk, Zpz_sc00017.1.g00090.1.am.mk, Zpz_sc00017.1.g00160.1.sm.mk, Zpz_sc00017.1.g00250.1.sm.mkhc, Zpz_sc00017.1.g00340.1.am.mkhc, Zpz_sc00017.1.g00350.1.sm.mkhc, Zpz_sc00017.1.g00360.1.sm.mkhc, Zpz_sc00017.1.g00490.1.am.mk, Zpz_sc00017.1.g00500.1.am.mk, Zpz_sc00017.1.g00560.1.am.mk, Zpz_sc00017.1.g00630.1.am.mkhc, Zpz_sc00017.1.g00680.1.am.mk, Zpz_sc00017.1.g00720.1.am.mk, Zpz_sc00017.1.g00730.1.sm.mk, Zpz_sc00017.1.g00760.1.sm.mk, Zpz_sc00017.1.g00790.1.sm.mk, Zpz_sc00017.1.g00800.1.sm.mkhc, Zpz_sc00017.1.g00850.1.sm.mkhc, Zpz_sc00017.1.g01120.1.am.mkhc, Zpz_sc00017.1.g01150.1.am.mk, Zpz_sc00017.1.g01270.1.sm.mkhc,
Zpz_sc00017.1.g01310.1.am.mk, Zpz_sc00017.1.g01390.1.am.mk, Zpz_sc00017.1.g01430.1.sm.mkhc, Zpz_sc00017.1.g01440.1.am.mk, Zpz_sc00017.1.g01460.1.am.mk, Zpz_sc00017.1.g01480.1.am.mk, Zpz_sc00017.1.g01500.1.sm.mkhc, Zpz_sc00018.1.g00120.1.am.mk, Zpz_sc00018.1.g00190.1.sm.mk, Zpz_sc00018.1.g00200.1.sm.mk, Zpz_sc00018.1.g00240.1.am.mk, Zpz_sc00018.1.g00260.1.sm.mkhc, Zpz_sc00018.1.g00300.1.am.mk, Zpz_sc00018.1.g00310.1.am.mk, Zpz_sc00018.1.g00320.1.sm.mk, Zpz_sc00018.1.g00360.1.sm.mkhc, Zpz_sc00018.1.g00440.1.sm.mk, Zpz_sc00018.1.g00450.1.sm.mk, Zpz_sc00018.1.g00650.1.am.mkhc, Zpz_sc00018.1.g00660.1.sm.mk, Zpz_sc00018.1.g00750.1.am.mk, Zpz_sc00018.1.g00850.1.sm.mkhc, Zpz_sc00019.1.g00080.1.sm.mkhc, Zpz_sc00019.1.g00220.1.am.mkhc, Zpz_sc00019.1.g00340.1.am.mkhc,
Zpz_sc00019.1.g00430.1.sm.mk, Zpz_sc00019.1.g00440.1.am.mk, Zpz_sc00019.1.g00450.1.am.mk, Zpz_sc00019.1.g00480.1.sm.mk, Zpz_sc00020.1.g00030.1.am.mk, Zpz_sc00020.1.g00040.1.sm.mkhc, Zpz_sc00020.1.g00060.1.sm.mkhc, Zpz_sc00020.1.g00080.1.am.mk, Zpz_sc00020.1.g00170.1.am.mk, Zpz_sc00020.1.g00190.1.am.mk, Zpz_sc00020.1.g00260.1.sm.mkhc, Zpz_sc00020.1.g00270.1.am.mk, Zpz_sc00020.1.g00280.1.sm.mkhc, Zpz_sc00020.1.g00290.1.am.mk, Zpz_sc00020.1.g00300.1.sm.mkhc, Zpz_sc00020.1.g00420.1.am.mk, Zpz_sc00020.1.g00430.1.am.mk, Zpz_sc00020.1.g00450.1.am.mk, Zpz_sc00020.1.g00550.1.sm.mkhc, Zpz_sc00020.1.g00600.1.sm.mk, Zpz_sc00020.1.g00630.1.am.mk, Zpz_sc00020.1.g00640.1.sm.mkhc, Zpz_sc00020.1.g00690.1.am.mkhc, Zpz_sc00020.1.g00720.1.sm.mkhc, Zpz_sc00020.1.g00730.1.sm.mkhc,
Zpz_sc00020.1.g00740.1.sm.mk, Zpz_sc00020.1.g00800.1.am.mk, Zpz_sc00020.1.g00820.1.am.mk, Zpz_sc00020.1.g00850.1.sm.mkhc, Zpz_sc00020.1.g00870.1.am.mk, Zpz_sc00020.1.g00930.1.am.mk, Zpz_sc00020.1.g00960.1.sm.mk, Zpz_sc00020.1.g01020.1.sm.mkhc, Zpz_sc00020.1.g01030.1.am.mk, Zpz_sc00020.1.g01080.1.sm.mkhc, Zpz_sc00020.1.g01090.1.sm.mk, Zpz_sc00020.1.g01150.1.am.mk, Zpz_sc00020.1.g01180.1.sm.mk, Zpz_sc00020.1.g01200.1.am.mk, Zpz_sc00021.1.g00010.1.sm.mk, Zpz_sc00021.1.g00040.1.am.mk, Zpz_sc00021.1.g00080.1.sm.mkhc, Zpz_sc00021.1.g00100.1.am.mk, Zpz_sc00021.1.g00240.1.sm.mk, Zpz_sc00021.1.g00280.1.sm.mk, Zpz_sc00021.1.g00370.1.am.mkhc, Zpz_sc00021.1.g00380.1.am.mk, Zpz_sc00021.1.g00460.1.sm.mk, Zpz_sc00021.1.g00470.1.am.mk, Zpz_sc00021.1.g00530.1.am.mk,
Zpz_sc00021.1.g00540.1.am.mkhc, Zpz_sc00021.1.g00660.1.sm.mk, Zpz_sc00022.1.g00150.1.sm.mk, Zpz_sc00022.1.g00170.1.am.mk, Zpz_sc00022.1.g00180.1.es.mkhc, Zpz_sc00022.1.g00220.1.sm.mk, Zpz_sc00022.1.g00270.1.es.mkhc, Zpz_sc00022.1.g00290.1.sm.mkhc, Zpz_sc00022.1.g00310.1.sm.mkhc, Zpz_sc00022.1.g00360.1.am.mkhc, Zpz_sc00022.1.g00370.1.sm.mk, Zpz_sc00022.1.g00380.1.sm.mkhc, Zpz_sc00022.1.g00430.1.sm.mkhc, Zpz_sc00022.1.g00470.1.am.mk, Zpz_sc00022.1.g00510.1.sm.mkhc, Zpz_sc00022.1.g00520.1.am.mk, Zpz_sc00022.1.g00590.1.sm.mkhc, Zpz_sc00022.1.g00620.1.sm.mk, Zpz_sc00022.1.g00640.1.sm.mk, Zpz_sc00022.1.g00710.1.am.mk, Zpz_sc00022.1.g00720.1.sm.mk, Zpz_sc00022.1.g00740.1.sm.mkhc, Zpz_sc00022.1.g00760.1.sm.mk, Zpz_sc00022.1.g00780.1.am.mk, Zpz_sc00022.1.g00790.1.am.mk,
Zpz_sc00022.1.g00900.1.sm.mk, Zpz_sc00022.1.g00910.1.sm.mkhc, Zpz_sc00022.1.g00920.1.sm.mk, Zpz_sc00022.1.g00940.1.sm.mk, Zpz_sc00022.1.g00950.1.sm.mkhc, Zpz_sc00022.1.g00960.1.am.mk, Zpz_sc00022.1.g00990.1.sm.mkhc, Zpz_sc00023.1.g00140.1.am.mkhc, Zpz_sc00023.1.g00360.1.sm.mkhc, Zpz_sc00024.1.g00010.1.sm.mkhc, Zpz_sc00024.1.g00030.1.am.mk, Zpz_sc00024.1.g00040.1.am.mk, Zpz_sc00024.1.g00050.1.am.mk, Zpz_sc00024.1.g00090.1.sm.mkhc, Zpz_sc00024.1.g00150.1.am.mk, Zpz_sc00024.1.g00170.1.am.mk, Zpz_sc00024.1.g00210.1.am.mk, Zpz_sc00024.1.g00220.1.am.mk, Zpz_sc00024.1.g00350.1.am.mkhc, Zpz_sc00024.1.g00420.1.sm.mk, Zpz_sc00024.1.g00430.1.sm.mk, Zpz_sc00024.1.g00440.1.sm.mkhc, Zpz_sc00024.1.g00480.1.am.mkhc, Zpz_sc00024.1.g00490.1.am.mk, Zpz_sc00024.1.g00530.1.am.mk,
Zpz_sc00024.1.g00560.1.sm.mkhc, Zpz_sc00024.1.g00580.1.sm.mk, Zpz_sc00024.1.g00650.1.sm.mkhc, Zpz_sc00024.1.g00700.1.am.mk, Zpz_sc00024.1.g00710.1.am.mk, Zpz_sc00025.1.g00100.1.am.mk, Zpz_sc00025.1.g00150.1.sm.mkhc, Zpz_sc00025.1.g00240.1.sm.mkhc, Zpz_sc00025.1.g00260.1.sm.mkhc, Zpz_sc00025.1.g00270.1.am.mk, Zpz_sc00025.1.g00410.1.am.mk, Zpz_sc00025.1.g00490.1.sm.mkhc, Zpz_sc00026.1.g00020.1.am.mkhc, Zpz_sc00026.1.g00030.1.am.mk, Zpz_sc00026.1.g00420.1.sm.mkhc, Zpz_sc00026.1.g00460.1.sm.mkhc, Zpz_sc00026.1.g00470.1.am.mk, Zpz_sc00026.1.g00500.1.am.mkhc, Zpz_sc00026.1.g00510.1.sm.mk, Zpz_sc00026.1.g00540.1.am.mk, Zpz_sc00026.1.g00550.1.sm.mk, Zpz_sc00026.1.g00630.1.sm.mk, Zpz_sc00026.1.g00700.1.am.mkhc, Zpz_sc00026.1.g00790.1.am.mk, Zpz_sc00026.1.g00800.1.am.mk,
Zpz_sc00026.1.g00820.1.am.mkhc, Zpz_sc00026.1.g00840.1.sm.mkhc, Zpz_sc00026.1.g00890.1.am.mk, Zpz_sc00026.1.g00970.1.sm.mkhc, Zpz_sc00026.1.g01080.1.sm.mk, Zpz_sc00026.1.g01140.1.sm.mk, Zpz_sc00026.1.g01160.1.sm.mkhc, Zpz_sc00026.1.g01210.1.sm.mkhc, Zpz_sc00026.1.g01230.1.am.mk, Zpz_sc00027.1.g00030.1.am.mk, Zpz_sc00027.1.g00040.1.am.mk, Zpz_sc00027.1.g00050.1.am.mk, Zpz_sc00027.1.g00130.1.sm.mk, Zpz_sc00027.1.g00200.1.am.mk, Zpz_sc00027.1.g00210.1.am.mk, Zpz_sc00027.1.g00250.1.sm.mk, Zpz_sc00027.1.g00320.1.am.mkhc, Zpz_sc00027.1.g00350.1.sm.mkhc, Zpz_sc00027.1.g00420.1.am.mk, Zpz_sc00027.1.g00480.1.am.mk, Zpz_sc00027.1.g00530.1.sm.mkhc, Zpz_sc00027.1.g00570.1.sm.mkhc, Zpz_sc00027.1.g00580.1.sm.mk, Zpz_sc00027.1.g00640.1.sm.mk, Zpz_sc00027.1.g00730.1.sm.mkhc,
Zpz_sc00027.1.g00770.1.am.mk, Zpz_sc00027.1.g00780.1.am.mk, Zpz_sc00027.1.g00810.1.sm.mk, Zpz_sc00027.1.g00860.1.am.mk, Zpz_sc00027.1.g00870.1.am.mk, Zpz_sc00027.1.g00990.1.sm.mk, Zpz_sc00027.1.g01130.1.am.mk, Zpz_sc00027.1.g01200.1.sm.mk, Zpz_sc00028.1.g00010.1.sm.mk, Zpz_sc00028.1.g00040.1.am.mk, Zpz_sc00028.1.g00050.1.sm.mk, Zpz_sc00028.1.g00070.1.am.mk, Zpz_sc00028.1.g00100.1.am.mk, Zpz_sc00028.1.g00350.1.am.mk, Zpz_sc00028.1.g00380.1.am.mk, Zpz_sc00028.1.g00400.1.sm.mk, Zpz_sc00028.1.g00410.1.sm.mk, Zpz_sc00028.1.g00440.1.am.mk, Zpz_sc00028.1.g00470.1.am.mk, Zpz_sc00029.1.g00040.1.am.mk, Zpz_sc00029.1.g00070.1.am.mk, Zpz_sc00029.1.g00130.1.am.mk, Zpz_sc00029.1.g00150.1.es.mkhc, Zpz_sc00029.1.g00170.1.am.mkhc, Zpz_sc00029.1.g00210.1.am.mkhc,
Zpz_sc00029.1.g00250.1.sm.mkhc, Zpz_sc00029.1.g00270.1.sm.mkhc, Zpz_sc00029.1.g00320.1.sm.mkhc, Zpz_sc00029.1.g00340.1.am.mk, Zpz_sc00029.1.g00350.1.am.mk, Zpz_sc00029.1.g00480.1.sm.mk, Zpz_sc00029.1.g00530.1.sm.mk, Zpz_sc00029.1.g00590.1.sm.mkhc, Zpz_sc00029.1.g00600.1.sm.mkhc, Zpz_sc00029.1.g00610.1.am.mk, Zpz_sc00029.1.g00620.1.sm.mkhc, Zpz_sc00029.1.g00640.1.am.mkhc, Zpz_sc00029.1.g00700.1.am.mk, Zpz_sc00029.1.g00760.1.sm.mkhc, Zpz_sc00029.1.g00790.1.am.mk, Zpz_sc00029.1.g00820.1.sm.mk, Zpz_sc00029.1.g00860.1.sm.mkhc, Zpz_sc00029.1.g00870.1.am.mk, Zpz_sc00029.1.g00930.1.am.mk, Zpz_sc00029.1.g00950.1.sm.mkhc, Zpz_sc00029.1.g00970.1.sm.mk, Zpz_sc00029.1.g01030.1.am.mk, Zpz_sc00030.1.g00090.1.sm.mk, Zpz_sc00030.1.g00100.1.am.mk, Zpz_sc00030.1.g00200.1.am.mk,
Zpz_sc00030.1.g00250.1.sm.mkhc, Zpz_sc00030.1.g00360.1.sm.mkhc, Zpz_sc00030.1.g00370.1.sm.mk, Zpz_sc00030.1.g00380.1.sm.mk, Zpz_sc00030.1.g00390.1.am.mkhc, Zpz_sc00030.1.g00400.1.sm.mk, Zpz_sc00030.1.g00430.1.am.mk, Zpz_sc00030.1.g00440.1.am.mk, Zpz_sc00030.1.g00540.1.am.mk, Zpz_sc00030.1.g00580.1.sm.mkhc, Zpz_sc00030.1.g00650.1.sm.mk, Zpz_sc00030.1.g00660.1.sm.mk, Zpz_sc00030.1.g00670.1.am.mk, Zpz_sc00030.1.g00730.1.am.mk, Zpz_sc00030.1.g00820.1.am.mk, Zpz_sc00030.1.g00840.1.am.mk, Zpz_sc00030.1.g00990.1.sm.mkhc, Zpz_sc00031.1.g00010.1.am.mk, Zpz_sc00031.1.g00030.1.sm.mkhc, Zpz_sc00031.1.g00050.1.sm.mk, Zpz_sc00031.1.g00070.1.sm.mk, Zpz_sc00031.1.g00170.1.sm.mkhc, Zpz_sc00031.1.g00200.1.am.mk, Zpz_sc00031.1.g00220.1.am.mk, Zpz_sc00031.1.g00260.1.am.mk,
Zpz_sc00031.1.g00370.1.sm.mkhc, Zpz_sc00031.1.g00380.1.sm.mkhc, Zpz_sc00031.1.g00450.1.sm.mkhc, Zpz_sc00031.1.g00640.1.sm.mkhc, Zpz_sc00031.1.g00710.1.am.mk, Zpz_sc00031.1.g00750.1.sm.mk, Zpz_sc00031.1.g00770.1.sm.mk, Zpz_sc00031.1.g00850.1.sm.mk, Zpz_sc00031.1.g00860.1.sm.mk, Zpz_sc00031.1.g00870.1.es.mkhc, Zpz_sc00031.1.g00880.1.sm.mk, Zpz_sc00031.1.g00930.1.am.mk, Zpz_sc00031.1.g01090.1.am.mk, Zpz_sc00031.1.g01160.1.sm.mkhc, Zpz_sc00031.1.g01170.1.am.mk, Zpz_sc00031.1.g01180.1.am.mk, Zpz_sc00031.1.g01190.1.sm.mk, Zpz_sc00032.1.g00040.1.sm.mk, Zpz_sc00032.1.g00080.1.am.mk, Zpz_sc00032.1.g00090.1.sm.mk, Zpz_sc00032.1.g00170.1.sm.mkhc, Zpz_sc00032.1.g00210.1.am.mkhc, Zpz_sc00032.1.g00220.1.am.mk, Zpz_sc00032.1.g00240.1.am.mk, Zpz_sc00032.1.g00290.1.sm.mkhc,
Zpz_sc00032.1.g00330.1.am.mk, Zpz_sc00032.1.g00340.1.am.mk, Zpz_sc00032.1.g00420.1.sm.mk, Zpz_sc00032.1.g00470.1.am.mk, Zpz_sc00032.1.g00530.1.sm.mkhc, Zpz_sc00032.1.g00540.1.sm.mk, Zpz_sc00032.1.g00560.1.sm.mkhc, Zpz_sc00032.1.g00630.1.am.mkhc, Zpz_sc00032.1.g00690.1.am.mk, Zpz_sc00032.1.g00700.1.am.mkhc, Zpz_sc00032.1.g00790.1.am.mkhc, Zpz_sc00032.1.g00800.1.am.mk, Zpz_sc00032.1.g00830.1.am.mk, Zpz_sc00033.1.g00020.1.sm.mkhc, Zpz_sc00033.1.g00040.1.am.mk, Zpz_sc00033.1.g00050.1.sm.mk, Zpz_sc00033.1.g00060.1.am.mk, Zpz_sc00033.1.g00240.1.sm.mk, Zpz_sc00033.1.g00250.1.am.mk, Zpz_sc00033.1.g00270.1.am.mk, Zpz_sc00033.1.g00330.1.am.mk, Zpz_sc00033.1.g00340.1.am.mk, Zpz_sc00033.1.g00420.1.sm.mk, Zpz_sc00033.1.g00480.1.am.mk, Zpz_sc00033.1.g00500.1.sm.mkhc,
Zpz_sc00033.1.g00520.1.sm.mkhc, Zpz_sc00033.1.g00630.1.sm.mkhc, Zpz_sc00033.1.g00640.1.am.mk, Zpz_sc00033.1.g00670.1.am.mkhc, Zpz_sc00033.1.g00690.1.sm.mk, Zpz_sc00033.1.g00700.1.am.mkhc, Zpz_sc00033.1.g00740.1.am.mk, Zpz_sc00033.1.g00770.1.sm.mkhc, Zpz_sc00033.1.g00790.1.sm.mk, Zpz_sc00033.1.g00960.1.sm.mk, Zpz_sc00034.1.g00030.1.sm.mk, Zpz_sc00034.1.g00040.1.sm.mk, Zpz_sc00034.1.g00090.1.am.mk, Zpz_sc00034.1.g00110.1.am.mk, Zpz_sc00034.1.g00120.1.am.mkhc, Zpz_sc00034.1.g00130.1.sm.mk, Zpz_sc00034.1.g00160.1.sm.mkhc, Zpz_sc00034.1.g00240.1.sm.mk, Zpz_sc00034.1.g00280.1.sm.mkhc, Zpz_sc00034.1.g00300.1.am.mk, Zpz_sc00034.1.g00450.1.am.mkhc, Zpz_sc00034.1.g00470.1.am.mk, Zpz_sc00034.1.g00480.1.am.mkhc, Zpz_sc00034.1.g00590.1.am.mk, Zpz_sc00034.1.g00610.1.am.mk,
Zpz_sc00034.1.g00620.1.sm.mk, Zpz_sc00034.1.g00630.1.am.mk, Zpz_sc00034.1.g00640.1.sm.mkhc, Zpz_sc00034.1.g00730.1.sm.mkhc, Zpz_sc00034.1.g00780.1.sm.mk, Zpz_sc00034.1.g00840.1.es.mkhc, Zpz_sc00035.1.g00030.1.am.mk, Zpz_sc00035.1.g00040.1.sm.mk, Zpz_sc00035.1.g00090.1.am.mk, Zpz_sc00035.1.g00110.1.am.mk, Zpz_sc00035.1.g00230.1.sm.mkhc, Zpz_sc00035.1.g00280.1.sm.mk, Zpz_sc00035.1.g00460.1.am.mkhc, Zpz_sc00035.1.g00470.1.am.mk, Zpz_sc00035.1.g00500.1.sm.mkhc, Zpz_sc00035.1.g00510.1.am.mk, Zpz_sc00035.1.g00520.1.sm.mk, Zpz_sc00035.1.g00600.1.sm.mk, Zpz_sc00035.1.g00650.1.am.mk, Zpz_sc00035.1.g00730.1.sm.mk, Zpz_sc00035.1.g00760.1.sm.mk, Zpz_sc00035.1.g00770.1.sm.mk, Zpz_sc00035.1.g00790.1.sm.mkhc, Zpz_sc00035.1.g00810.1.am.mk, Zpz_sc00035.1.g00820.1.sm.mkhc,
Zpz_sc00035.1.g00840.1.am.mk, Zpz_sc00036.1.g00030.1.sm.mkhc, Zpz_sc00036.1.g00080.1.am.mk, Zpz_sc00036.1.g00110.1.am.mk, Zpz_sc00036.1.g00120.1.sm.mkhc, Zpz_sc00036.1.g00200.1.am.mk, Zpz_sc00036.1.g00230.1.am.mk, Zpz_sc00036.1.g00250.1.am.mk, Zpz_sc00036.1.g00290.1.sm.mkhc, Zpz_sc00036.1.g00310.1.sm.mk, Zpz_sc00036.1.g00460.1.am.mkhc, Zpz_sc00036.1.g00520.1.am.mk, Zpz_sc00036.1.g00590.1.am.mk, Zpz_sc00036.1.g00600.1.sm.mk, Zpz_sc00036.1.g00630.1.sm.mk, Zpz_sc00036.1.g00640.1.sm.mk, Zpz_sc00036.1.g00660.1.sm.mk, Zpz_sc00036.1.g00750.1.sm.mkhc, Zpz_sc00036.1.g00870.1.sm.mk, Zpz_sc00036.1.g00880.1.sm.mkhc, Zpz_sc00036.1.g00960.1.sm.mk, Zpz_sc00036.1.g00990.1.sm.mkhc, Zpz_sc00036.1.g01020.1.sm.mkhc, Zpz_sc00036.1.g01060.1.am.mkhc, Zpz_sc00036.1.g01090.1.sm.mkhc,
Zpz_sc00036.1.g01100.1.am.mkhc, Zpz_sc00036.1.g01110.1.sm.mk, Zpz_sc00036.1.g01140.1.sm.mkhc, Zpz_sc00036.1.g01160.1.am.mk, Zpz_sc00037.1.g00050.1.sm.mkhc, Zpz_sc00037.1.g00110.1.am.mk, Zpz_sc00037.1.g00130.1.sm.mk, Zpz_sc00037.1.g00140.1.am.mk, Zpz_sc00037.1.g00160.1.am.mk, Zpz_sc00037.1.g00170.1.am.mk, Zpz_sc00037.1.g00190.1.sm.mkhc, Zpz_sc00037.1.g00200.1.am.mk, Zpz_sc00037.1.g00220.1.am.mk, Zpz_sc00037.1.g00240.1.am.mk, Zpz_sc00037.1.g00260.1.am.mk, Zpz_sc00037.1.g00270.1.sm.mk, Zpz_sc00037.1.g00370.1.am.mk, Zpz_sc00037.1.g00390.1.am.mk, Zpz_sc00037.1.g00410.1.sm.mk, Zpz_sc00038.1.g00020.1.am.mk, Zpz_sc00039.1.g00020.1.am.mk, Zpz_sc00039.1.g00060.1.sm.mk, Zpz_sc00039.1.g00070.1.sm.mkhc, Zpz_sc00039.1.g00080.1.am.mk, Zpz_sc00039.1.g00090.1.sm.mk,
Zpz_sc00039.1.g00180.1.am.mkhc, Zpz_sc00039.1.g00420.1.sm.mkhc, Zpz_sc00039.1.g00600.1.am.mk, Zpz_sc00039.1.g00620.1.sm.mkhc, Zpz_sc00039.1.g00650.1.sm.mkhc, Zpz_sc00039.1.g00700.1.sm.mkhc, Zpz_sc00039.1.g00710.1.am.mk, Zpz_sc00039.1.g00780.1.sm.mkhc, Zpz_sc00039.1.g00840.1.sm.mk, Zpz_sc00039.1.g00850.1.am.mk, Zpz_sc00039.1.g00950.1.am.mkhc, Zpz_sc00040.1.g00030.1.am.mk, Zpz_sc00040.1.g00080.1.sm.mk, Zpz_sc00040.1.g00090.1.am.mk, Zpz_sc00040.1.g00130.1.sm.mkhc, Zpz_sc00040.1.g00160.1.sm.mkhc, Zpz_sc00040.1.g00180.1.sm.mk, Zpz_sc00040.1.g00200.1.sm.mkhc, Zpz_sc00040.1.g00330.1.sm.mk, Zpz_sc00040.1.g00400.1.am.mk, Zpz_sc00040.1.g00410.1.am.mk, Zpz_sc00040.1.g00420.1.sm.mkhc, Zpz_sc00040.1.g00520.1.am.mk, Zpz_sc00040.1.g00600.1.am.mk, Zpz_sc00040.1.g00660.1.am.mk

Regulon: Zpz_sc01002.1.g00140.1.am.mk targets
